Lipid metabolism > glycerolipid biosynthesis > phosphatidylserine
Triticum turgidum, MapMan bin assignment (PLAZA 5.0)

Identifier: 5.2.6
Parent bin: Lipid metabolism > glycerolipid biosynthesis
Child terms with annotated genes: Lipid metabolism > glycerolipid biosynthesis > phosphatidylserine > base-exchange pathway (3)

Lipid metabolism > glycerolipid biosynthesis > phosphatidylserine > base-exchange pathway (3):
TRITD1Av1G216260, TRITD1Bv1G206070, TRITD3Av1G001090
